MapMan bin: Cell wall organisation > Casparian strip formation > SCHENGEN (SGN) signal transduction chain > respiratory burst NADPH oxidase (SGN4)
Species: Manihot esculenta
Database: MapMan bin assignment (MapMan store resource 540)
Identifier: 21.10.1.5
Parent bin: Cell wall organisation > Casparian strip formation > SCHENGEN (SGN) signal transduction chain

Genes assigned to this bin (2):
- LOC110609718 (respiratory burst oxidase homolog protein A)
- manes.s089900
